Chloroalkane and chloroalkene degradation in Bacteroides propionicigenes
Subsystem of 2834112.3 (emmamglass/ProbioticsAndWomensHealth), a genome-scale metabolic model of Bacteroides propionicigenes. It holds 3 reactions and 5 genes.
The model file names no subsystems; reactions are grouped by the subsystem or pathway that their identifiers have in BiGG, VMH, KEGG or MetaCyc, so a group may be only a fragment of its pathway.
Gene identifiers with a prefix, such as geo:Geob_2455, appear to be sequence matches in KEGG and can belong to other species.

1. Reduced Ferredoxin:Acetylene Oxidoreductase (Atp-Hydrolysing), EC 1.18.6.1
   Ethyne + H2O + ATP + H+ + Reducedferredoxin <-> Ethylene + ADP + Phosphate + Oxidizedferredoxin  (cytosol)
   Genes: geo:Geob_2455 or mvn:Mevan_1152 or mig:Metig_1419

2. Formaldehyde dehydrogenase, EC 1.2.1.46
   Formaldehyde + H2O + NAD <-> NADH + Formate + 2 H+  (cytosol)
   Genes: malk:MalAC0309_0109

3. cis-3-Chloro-2-propene-1-ol:NAD+ oxidoreductase, EC 1.1.1.1
   cis-3-Chloro-2-propene-1-ol + NAD <-> cis-3-Chloroallyl aldehyde + NADH + H+  (cytosol)
   Genes: bfr:BF1290